Na+-translocating Fd:NADH oxidoreductase in Leadbettera azotonutricia ZAS-9

Genome GCF_000214355.1 (Spirochaetota); 6 of 6 orthologous groups present.

- RnfA, Na+-translocating ferredoxin:NAD+ oxidoreductase RNF, RnfA subunit (COG4657; EC 7.2.1.2): TREAZ_RS09570 (WP_015711638.1, 193 aa), TREAZ_RS15835 (WP_015712909.1, 191 aa)
  2 reduced [2Fe-2S]-[ferredoxin] + Na(+)(in) + NAD(+) + H(+) = 2 oxidized [2Fe-2S]-[ferredoxin] + Na(+)(out) + NADH
- RnfB, Na+-translocating ferredoxin:NAD+ oxidoreductase RNF, RnfB subunit (COG2878; EC 7.2.1.2): TREAZ_RS15830 (WP_015712908.1, 272 aa)
  2 reduced [2Fe-2S]-[ferredoxin] + Na(+)(in) + NAD(+) + H(+) = 2 oxidized [2Fe-2S]-[ferredoxin] + Na(+)(out) + NADH
- RnfC, Na+-translocating ferredoxin:NAD+ oxidoreductase  RNF, RnfC subunit (COG4656; EC 7.2.1.2): TREAZ_RS09590 (WP_015711642.1, 441 aa), TREAZ_RS15855 (WP_015712913.1, 468 aa)
  2 reduced [2Fe-2S]-[ferredoxin] + Na(+)(in) + NAD(+) + H(+) = 2 oxidized [2Fe-2S]-[ferredoxin] + Na(+)(out) + NADH
- RnfD, Na+-translocating ferredoxin:NAD+ oxidoreductase  RNF, RnfD subunit (COG4658; EC 7.2.1.2): TREAZ_RS09585 (WP_015711641.1, 363 aa), TREAZ_RS15850 (WP_015712912.1, 337 aa)
  2 reduced [2Fe-2S]-[ferredoxin] + Na(+)(in) + NAD(+) + H(+) = 2 oxidized [2Fe-2S]-[ferredoxin] + Na(+)(out) + NADH
- RnfE, Na+-translocating ferredoxin:NAD+ oxidoreductase  RNF, RnfE subunit (COG4660; EC 7.2.1.2): TREAZ_RS15840 (WP_015712910.1, 209 aa)
  2 reduced [2Fe-2S]-[ferredoxin] + Na(+)(in) + NAD(+) + H(+) = 2 oxidized [2Fe-2S]-[ferredoxin] + Na(+)(out) + NADH
- RnfG, Na+-translocating ferredoxin:NAD+ oxidoreductase RNF, RnfG subunit (COG4659; EC 7.2.1.2): TREAZ_RS15845 (WP_015712911.1, 202 aa)
  2 reduced [2Fe-2S]-[ferredoxin] + Na(+)(in) + NAD(+) + H(+) = 2 oxidized [2Fe-2S]-[ferredoxin] + Na(+)(out) + NADH
